A KEGG organism pathway
Organism: Pseudomonas izuensis (Prokaryotes > Bacteria > other Gammaproteobacteria > Pseudomonas)
Derived from the reference map by orthology, which does not show that the pathway is active here.

## Reactions
* Hydrogen selenide => Selenophosphoric acid. ATP + Hydrogen selenide + H2O <=> AMP + Selenophosphoric acid + Orthophosphate (R03595, EC 2.7.9.3). Catalysed by selenide, water dikinase: selD (LAB08_R41420).
* L-Seryl-tRNA(Sec) + Selenophosphoric acid => L-Selenocysteinyl-tRNA(Sec). L-Seryl-tRNA(Sec) + Selenophosphoric acid <=> L-Selenocysteinyl-tRNA(Sec) + Orthophosphate (R08219, EC 2.9.1.1). Catalysed by L-seryl-tRNA(Ser) seleniumtransferase: LAB08_R29780.
* Selenate => Adenylyl selenate. ATP + Selenate <=> Diphosphate + Adenylyl selenate (R04929, EC 2.7.7.4). Catalysed by bifunctional enzyme CysN/CysC: cysN (LAB08_R08010); sulfate adenylyltransferase subunit 2: cysD (LAB08_R08000).
* Se-Methyl-L-selenocysteine => Methaneselenol. Se-Methyl-L-selenocysteine + H2O <=> Pyruvate + Ammonia + Methaneselenol (R09366, EC 4.4.1.1). Catalysed by cystathionine gamma-lyase: LAB08_R22420.
* L-Selenocysteine => L-Selenocystathionine. O-Phosphorylhomoserine + L-Selenocysteine <=> L-Selenocystathionine + Orthophosphate (R04944, EC 2.5.1.48). Catalysed by cystathionine gamma-synthase: LAB08_R29000.
* L-Selenocystathionine => Selenohomocysteine. L-Selenocystathionine + H2O <=> Selenohomocysteine + Ammonia + Pyruvate (R04941, EC 4.4.1.13). Catalysed by cysteine-S-conjugate beta-lyase: metC (LAB08_R29120); cysteine-S-conjugate beta-lyase: LAB08_R29830.
* Selenohomocysteine => L-Selenomethionine. Selenohomocysteine + 5-Methyltetrahydropteroyltri-L-glutamate <=> L-Selenomethionine + Tetrahydropteroyltri-L-glutamate (R09365, EC 2.1.1.13, 2.1.1.14). Catalysed by 5-methyltetrahydrofolate--homocysteine methyltransferase: metH (LAB08_R24200); 5-methyltetrahydropteroyltriglutamate--homocysteine methyltransferase: metE (LAB08_R10020).
* L-Selenomethionine => Methaneselenol. L-Selenomethionine + H2O <=> Methaneselenol + Ammonia + 2-Oxobutanoate (R04770, EC 4.4.1.1). Catalysed by cystathionine gamma-lyase: LAB08_R22420.
* L-Selenomethionine => Selenomethionyl-tRNA(Met). ATP + L-Selenomethionine + tRNA(Met) <=> AMP + Diphosphate + Selenomethionyl-tRNA(Met) (R04773, EC 6.1.1.10). Catalysed by methionyl-tRNA synthetase: metG (LAB08_R49580).
* L-Selenocysteine => L-Selenocystathionine. O-Succinyl-L-homoserine + L-Selenocysteine <=> L-Selenocystathionine + Succinate (R04946, EC 2.5.1.48). Catalysed by cystathionine gamma-synthase: LAB08_R29000.
* Selenite => Hydrogen selenide. Hydrogen selenide + 3 NADP+ + 3 H2O <=> Selenite + 3 NADPH + 5 H+ (R03596, EC 1.8.1.9). Catalysed by thioredoxin reductase (NADPH): trxB (LAB08_R39240).
* Methylselenic acid => Methaneselenol. 2 NADPH + 2 H+ + Methylselenic acid <=> 2 NADP+ + 2 H2O + Methaneselenol (R09372, EC 1.8.1.9). Catalysed by thioredoxin reductase (NADPH): trxB.

## Compounds on the reference map, across all species
Protein; L-Alanine; Hydrogen selenide; Dimethyl selenide; Selenophosphoric acid; L-Selenomethionine; Selenomethionyl-tRNA(Met); Selenite; Adenylyl selenate; L-Selenocysteine; Se-Methyl-L-selenocysteine; Se-Methylselenomethionine; gamma-Glutamyl-Se-methylselenocysteine; Selenate; Selenohomocysteine; L-Selenocystathionine; Methaneselenol; L-Seryl-tRNA(Sec); L-Selenocysteinyl-tRNA(Sec); O-Phosphoseryl-tRNA(Sec); Selenodiglutathione; Glutathioselenol; Trimethylselenonium; 1-Methylseleno-N-acetyl-D-galactosamine; Methylselenic acid; Methylselenopyruvate; Methylselenocysteine Se-oxide

This pathway is Selenocompound metabolism - Pseudomonas izuensis.
KEGG pathway piz00450
Class: Metabolism > Metabolism of other amino acids
